Organism: Limimaricola cinnabarinus LL-001. Proteins placed by automatic annotation (unreviewed entries).

Sub-pathway: L-histidine from 5-phospho-alpha-D-ribose 1-diphosphate
Step 1 of 9: ATP phosphoribosyltransferase (EC 2.4.2.17). Genes: MBELCI_2903 (U2YNJ1)
  1-(5-phospho-beta-D-ribosyl)-ATP + diphosphate = 5-phospho-alpha-D-ribose 1-diphosphate + ATP [RHEA:18473]
Step 2 of 9: phosphoribosyl-ATP diphosphatase (EC 3.6.1.31). Genes: hisE (MBELCI_0135, U3AH10)
  1-(5-phospho-beta-D-ribosyl)-ATP + H2O = 1-(5-phospho-beta-D-ribosyl)-5'-AMP + diphosphate + H(+) [RHEA:22828]
Step 3 of 9: phosphoribosyl-AMP cyclohydrolase (EC 3.5.4.19); phosphoribosyl-ATP diphosphatase (EC 3.6.1.31). Genes: hisI (MBELCI_2617, U2Z561)
  1-(5-phospho-beta-D-ribosyl)-5'-AMP + H2O = 1-(5-phospho-beta-D-ribosyl)-5-[(5-phospho-beta-D-ribosylamino)methylideneamino]imidazole-4-carboxamide [RHEA:20049]
  1-(5-phospho-beta-D-ribosyl)-ATP + H2O = 1-(5-phospho-beta-D-ribosyl)-5'-AMP + diphosphate + H(+) [RHEA:22828]
Step 4 of 9: 1-(5-phosphoribosyl)-5-[(5-phosphoribosylamino)methylideneamino]imidazole-4-carboxamide isomerase (EC 5.3.1.16). Genes: hisA (MBELCI_0132, U2YYD5)
  1-(5-phospho-beta-D-ribosyl)-5-[(5-phospho-beta-D-ribosylamino)methylideneamino]imidazole-4-carboxamide = 5-[(5-phospho-1-deoxy-D-ribulos-1-ylimino)methylamino]-1-(5-phospho-beta-D-ribosyl)imidazole-4-carboxamide [RHEA:15469]
Step 5 of 9: imidazole glycerol-phosphate synthase (EC 4.3.2.10). Genes: hisF (MBELCI_0134, U2YZ24)
  5-[(5-phospho-1-deoxy-D-ribulos-1-ylimino)methylamino]-1-(5-phospho-beta-D-ribosyl)imidazole-4-carboxamide + L-glutamine = D-erythro-1-(imidazol-4-yl)glycerol 3-phosphate + 5-amino-1-(5-phospho-beta-D-ribosyl)imidazole-4-carboxamide + L-glutamate + H(+) [RHEA:24793]
Step 5 of 9: imidazole glycerol-phosphate synthase (EC 4.3.2.10); glutaminase (EC 3.5.1.2). Genes: hisH (MBELCI_0128, U2YHP4)
  5-[(5-phospho-1-deoxy-D-ribulos-1-ylimino)methylamino]-1-(5-phospho-beta-D-ribosyl)imidazole-4-carboxamide + L-glutamine = D-erythro-1-(imidazol-4-yl)glycerol 3-phosphate + 5-amino-1-(5-phospho-beta-D-ribosyl)imidazole-4-carboxamide + L-glutamate + H(+) [RHEA:24793]
  L-glutamine + H2O = L-glutamate + NH4(+) [RHEA:15889]
Step 6 of 9: imidazoleglycerol-phosphate dehydratase (EC 4.2.1.19). Genes: hisB (MBELCI_0127, U2YYD2)
  D-erythro-1-(imidazol-4-yl)glycerol 3-phosphate = 3-(imidazol-4-yl)-2-oxopropyl phosphate + H2O [RHEA:11040]
Step 7 of 9: histidinol-phosphate transaminase (EC 2.6.1.9). Genes: hisC (MBELCI_1972, U2Z3G8)
  L-histidinol phosphate + 2-oxoglutarate = 3-(imidazol-4-yl)-2-oxopropyl phosphate + L-glutamate [RHEA:23744]
Step 9 of 9: histidinol dehydrogenase (EC 1.1.1.23). Genes: hisD (MBELCI_0515, U3AI32)
  L-histidinol + 2 NAD(+) + H2O = L-histidine + 2 NADH + 3 H(+) [RHEA:20641]

Pathway: L-histidine biosynthesis (amino-acid biosynthesis) in Limimaricola cinnabarinus LL-001.
